Organism: Aurantimonas manganoxydans SI85-9A1. Proteins placed by automatic annotation (unreviewed entries).

Sub-pathway: L-seryl-tRNA(Sec) from L-serine and tRNA(Sec)
Step 1 of 1: serine--tRNA ligase (EC 6.1.1.11). Genes: serS (SI859A1_01419, Q1YIQ3)
  tRNA(Ser) + L-serine + ATP = L-seryl-tRNA(Ser) + AMP + diphosphate + H(+) [RHEA:12292]
  tRNA(Sec) + L-serine + ATP = L-seryl-tRNA(Sec) + AMP + diphosphate + H(+) [RHEA:42580]

Pathway: selenocysteinyl-tRNA(Sec) biosynthesis (aminoacyl-trna biosynthesis) in Aurantimonas manganoxydans SI85-9A1.
